Shimwellia blattae NCTC12127

Carbohydrate-active enzymes of this genome, by CAZy family (locus or protein name [GenBank protein]).
Taxonomy ID: 563
Lineage: cellular organisms; Bacteria; Pseudomonadati; Pseudomonadota; Gammaproteobacteria; Enterobacterales; Enterobacteriaceae; Shimwellia
Glycoside Hydrolases (GH) in 35 proteins; GlycosylTransferases (GT) in 44 proteins; Carbohydrate Esterases (CE) in 3 proteins; Carbohydrate-Binding Modules (CBM) in 8 proteins

GH1
  NCTC12127_00679 (BglA) [VEC21041.1]
GH3
  NCTC12127_01357 (BglX) [VEC22081.1]
  NCTC12127_02384 (NagZ) [VEC23264.1]
  NCTC12127_01607 (BglB) [VEC22314.1]
GH8
  NCTC12127_00144 (BcsZ) [VEC19590.1]
  NCTC12127_00515 [VEC20353.1]
GH19
  NCTC12127_01927 [VEC22623.1]
  NCTC12127_02064 [VEC22757.1]
  NCTC12127_01158 (fragment) [VEC21884.1]
  NCTC12127_01154 [VEC21880.1]
GH20
  NCTC12127_02684 (ChB) [VEC24083.1]
GH23
  NCTC12127_02157 (Slt_1) [VEC22850.1]
  NCTC12127_01787 (Emta_2) [VEC22488.1]
  NCTC12127_03339 (Slt_2) [VEC26252.1]
  NCTC12127_01000 (MltF) [VEC21621.1]
  NCTC12127_00651 (Emta_1) [VEC20987.1]
GH23+CBM50
  NCTC12127_03132 (MltD) [VEC25485.1]
GH24
  NCTC12127_02177 [VEC22870.1]
GH31
  NCTC12127_02575 (YicI) [VEC23784.1]
GH37
  NCTC12127_01795 (TreA) [VEC22496.1]
  NCTC12127_00152 (TreF) [VEC19607.1]
GH43
  NCTC12127_03228 [VEC25832.1]
GH73
  NCTC12127_00108 [VEC19520.1]
GH77
  NCTC12127_00207 (MalQ) [VEC19716.1]
GH88
  NCTC12127_02093 (UgL) [VEC22786.1]
GH102
  NCTC12127_00806 (MltA) [VEC21284.1]
GH103
  NCTC12127_00881 (MltB) [VEC21429.1]
GH105
  NCTC12127_02326 (YesR) [VEC23117.1]
GH108
  NCTC12127_02992 [VEC24987.1]
GH154
  NCTC12127_02096 [VEC22789.1]
GH186
  NCTC12127_02430 (MdoG) [VEC23357.1]
  NCTC12127_02028 (MdoD) [VEC22721.1]
GHnc
  NCTC12127_02393 (YceG) [VEC23284.1]
GT2
  NCTC12127_01440 (fragment) [VEC22162.1]
  NCTC12127_01397 (ArnC) [VEC22121.1]
  NCTC12127_01438 (IcaA) [VEC22160.1]
  NCTC12127_01439 (SpsA) [VEC22161.1]
  NCTC12127_02429 (MdoH) [VEC23354.1]
  NCTC12127_01434 [VEC22156.1]
  NCTC12127_00511 (AcsaB) [VEC20344.1]
  NCTC12127_00142 (BcsA) [VEC19586.1]
  NCTC12127_00524 [VEC20736.1]
GT4
  NCTC12127_01663 (MgtA) [VEC22370.1]
  NCTC12127_01435 (Glga_4) [VEC22157.1]
  NCTC12127_03881 (RfaG) [VEC28167.1]
  NCTC12127_00494 (PimB) [VEC20308.1]
  NCTC12127_00525 (Glga_3) [VEC20738.1]
  NCTC12127_00487 [VEC20294.1]
  NCTC12127_00488 (MshA) [VEC20296.1]
  NCTC12127_00018 (Glga_1) [VEC19344.1]
GT5
  NCTC12127_00199 (Glga_2) [VEC19699.1]
GT8
  NCTC12127_03879 (Rfaj_2) [VEC28159.1]
  NCTC12127_03878 (Rfaj_1) [VEC28155.1]
GT9
  NCTC12127_03873 (RfaC) [VEC28134.1]
  NCTC12127_03882 (RfaQ) [VEC28171.1]
  NCTC12127_03872 (RfaF) [VEC28130.1]
GT19
  NCTC12127_03164 (LpxB) [VEC25589.1]
GT20
  NCTC12127_01560 (OtsA) [VEC22270.1]
GT25
  NCTC12127_03875 [VEC28142.1]
  NCTC12127_00498 (Lex1) [VEC20316.1]
GT26
  NCTC12127_03768 (TagA) [VEC27753.1]
GT28
  NCTC12127_03248 (MurG) [VEC25907.1]
GT30
  NCTC12127_03884 (WaaA) [VEC28175.1]
GT35
  NCTC12127_00200 (Malp_1) [VEC19701.1]
  NCTC12127_00206 (Malp_2) [VEC19714.1]
GT51
  NCTC12127_03195 (MrcB) [VEC25709.1]
  NCTC12127_00227 (MrcA) [VEC19756.1]
  NCTC12127_00364 (PbpD) [VEC20063.1]
GT56
  NCTC12127_03770 (WecF) [VEC27761.1]
GT73
  NCTC12127_03876 [VEC28146.1]
GT83
  NCTC12127_01400 (ArnT) [VEC22124.1]
GT111+GT8
  NCTC12127_01432 (GspA) [VEC22154.1]
GT119
  NCTC12127_02725 (MrdB) [VEC24178.1]
  NCTC12127_03249 (FtsW) [VEC25911.1]
GT120
  NCTC12127_03769 [VEC27757.1]
GT121
  NCTC12127_03874 (RfaL) [VEC28138.1]
CE8
  NCTC12127_02616 (YbhC) [VEC23902.1]
CE9
  NCTC12127_02692 (NagA) [VEC24107.1]
CE11
  NCTC12127_03242 (LpxC) [VEC25884.1]
CBM48+GH13
  NCTC12127_00196 (GlgB) [VEC19693.1]
  NCTC12127_00197 (GlgX) [VEC19695.1]
CBM50
  NCTC12127_02307 (LytM) [VEC23079.1]
  NCTC12127_03590 [VEC27144.1]
  NCTC12127_03427 (YgaU) [VEC26565.1]
  NCTC12127_00862 (Nlpd_2) [VEC21391.1]
  NCTC12127_00700 (Nlpd_1) [VEC21081.1]